Carnitine metabolism in Manganibacter manganicus

Class: Amine and polyamine metabolism. Proteins placed by automatic annotation (unreviewed entries).

Member: carnitine 3-dehydrogenase (EC 1.1.1.108). Genes: BFN67_17550 (A0A1V8RQU3)
  carnitine + NAD(+) = 3-dehydrocarnitine + NADH + H(+) [RHEA:19265]
